Cell cycle - Caulobacter - Ancylobacter pratisalsi
KEGG pathway apra04112
Organism: Ancylobacter pratisalsi (Prokaryotes > Bacteria > Alphaproteobacteria > Ancylobacter)
Genes are placed on KEGG's reference pathway by orthology. The organism may not use every step.
Class: Cellular Processes > Cell growth and death

[Interactions and regulation (reference wiring, genes placed by orthology)]
  G3A50_16440 [pleC] inhibits G3A50_00330 [divK]/G3A50_19285 [divK] by dephosphorylation.
  G3A50_00330 [divK]/G3A50_19285 [divK] inhibits G3A50_18195 [cckA].
  G3A50_18195 [cckA] activates G3A50_04445 [chpT] by phosphorylation.
  G3A50_04445 [chpT] activates G3A50_04425 [ctrA] by phosphorylation.
  G3A50_04445 [chpT] inhibits G3A50_05310 [cpdR] by phosphorylation.
  G3A50_04425 [ctrA] induces expression of G3A50_00330 [divK]/G3A50_19285 [divK], G3A50_06800 [ftsQ], ftsZ, ftsA, ftsW, murG, G3A50_12165 [ccrM] and G3A50_22060 [flp]/G3A50_22065 [flp].
  dnaA/G3A50_02255 [dnaA]/G3A50_22035 [dnaA] induces expression of G3A50_01555 [dnaB].
  lon inhibits G3A50_12165 [ccrM].
  The complex of clpP + clpX inhibits G3A50_04425 [ctrA].
  The complex of clpP + clpX inhibits G3A50_05310 [cpdR].

[Genes]
  lon (G3A50_07855): endopeptidase La [K01338; EC 3.4.21.53]
  lon (G3A50_18375): endopeptidase La [K01338; EC 3.4.21.53]
  clpP (G3A50_18365): ATP-dependent Clp endopeptidase proteolytic subunit ClpP [K01358; EC 3.4.21.92]
  G3A50_02255: chromosomal replication initiator protein DnaA [K02313]
  dnaA (G3A50_15800): chromosomal replication initiator protein DnaA [K02313]
  G3A50_22035: hypothetical protein [K02313]
  G3A50_01555: replicative DNA helicase [K02314; EC 5.6.2.3]
  murG (G3A50_06820): undecaprenyldiphospho-muramoylpentapeptide beta-N-acetylglucosaminyltransferase [K02563; EC 2.4.1.227]
  G3A50_22060: hypothetical protein [K02651]
  G3A50_22065: hypothetical protein [K02651]
  ftsZ (G3A50_06790): cell division protein FtsZ [K03531]
  clpX (G3A50_18370): ATP-dependent Clp protease ATP-binding subunit ClpX [K03544]
  ftsW (G3A50_06825): putative lipid II flippase FtsW [K03588; EC 2.4.99.28]
  G3A50_06800: FtsQ-type POTRA domain-containing protein [K03589]
  ftsA (G3A50_06795): cell division protein FtsA [K03590]
  G3A50_16440: PAS domain-containing protein [K07716; EC 2.7.13.3]
  G3A50_00330: response regulator [K11443]
  G3A50_19285: response regulator [K11443]
  rseP (G3A50_19675): RIP metalloprotease RseP [K11749; EC 3.4.24.-]
  G3A50_12165: site-specific DNA-methyltransferase [K13581; EC 2.1.1.72]
  G3A50_04425: response regulator transcription factor [K13584]
  G3A50_18195: response regulator [K13587; EC 2.7.13.3]
  G3A50_04445: histidine phosphotransferase [K13588]
  G3A50_05310: response regulator [K13589]
